Streptococcus sobrinus 10919
============================

Carbohydrate-active enzymes of this genome, by CAZy family (locus or protein name [GenBank protein]).
Taxonomy ID: 1310
Lineage: cellular organisms; Bacteria; Bacillati; Bacillota; Bacilli; Lactobacillales; Streptococcaceae; Streptococcus
Glycoside Hydrolases (GH) in 29 proteins; GlycosylTransferases (GT) in 25 proteins; Carbohydrate Esterases (CE) in 2 proteins; Carbohydrate-Binding Modules (CBM) in 9 proteins

GH1 (3): DK182_04105 (LacG) [AWN20580.1]; DK182_03955 (fragment) [AWN20552.1]; DK182_05220 (fragment) [AWN20780.1]
GH13 (5): DK182_06480 [AWN21016.1]; DK182_08425 [AWN21367.1]; DK182_04045 [AWN20568.1]; DK182_10170 (TreC) [AWN21656.1]; DK182_04035 (GtfA) [AWN20566.1]
GH23 (1): DK182_05195 [AWN20776.1]
GH25 (2): DK182_03880 [AWN20537.1]; DK182_08350 [AWN21353.1]
GH31 (1): DK182_03810 [AWN20524.1]
GH32 (1): DK182_02200 [AWN20224.1]
GH33 (1): neuraminidase [AWN21141.1]
GH66 (1): DK182_10230 [AWN21667.1]
GH70 (5): DK182_04230 [AWN20603.1]; DK182_04220 [AWN20601.1]; DK182_04280 [AWN20613.1]; DK182_04235 [AWN20604.1]; DK182_04840 [AWN20714.1]
GH73 (2): DK182_01010 [AWN20013.1]; DK182_07270 [AWN21155.1]
GH77 (1): DK182_09735 (MalQ) [AWN21811.1]
GH87 (1): DK182_10225 [AWN21666.1]
GHnc (2): DK182_10650 [AWN21740.1]; DK182_08905 [AWN21435.1]
GT2 (5): DK182_03700 [AWN20504.1]; DK182_03670 [AWN20498.1]; DK182_03725 [AWN20509.1]; DK182_05610 [AWN20851.1]; DK182_03685 [AWN20501.1]
GT4 (5): DK182_03830 (GtfA) [AWN20527.1]; DK182_08410 [AWN21365.1]; DK182_03680 [AWN20500.1]; DK182_08405 [AWN21364.1]; DK182_05605 [AWN20850.1]
GT5 (1): DK182_04405 [AWN20637.1]
GT8 (1): DK182_03835 (GtfB) [AWN20528.1]
GT28 (1): DK182_03185 [AWN20404.1]
GT35 (2): DK182_04410 [AWN20638.1]; DK182_09730 [AWN21583.1]
GT51 (3): DK182_09800 [AWN21593.1]; DK182_00780 [AWN19974.1]; DK182_01735 [AWN20140.1]
GT111 (1): DK182_05635 [AWN20856.1]
GT113 (2): DK182_05590 [AWN20847.1]; DK182_05595 [AWN20848.1]
GT119 (2): DK182_07715 [AWN21238.1]; DK182_06935 [AWN21097.1]
GT131 (1): DK182_05615 [AWN20852.1]
GTnc (1): DK182_05625 [AWN20854.1]
CE4 (1): DK182_03920 [AWN20545.1]
CE9 (1): DK182_02045 (NagA) [AWN20195.1]
CBM13+CBM13 (1): DK182_03735 [AWN20510.1]
CBM41+CBM48+GH13 (1): DK182_04385 (PulA) (fragment) [AWN20633.1]
CBM48+GH13 (1): DK182_04390 [AWN20634.1]
CBM50 (4): DK182_10655 [AWN21741.1]; DK182_01645 [AWN20123.1]; DK182_07900 [AWN21274.1]; DK182_00355 [AWN19912.1]
CBM66+GH32+CBM66 (1): DK182_04775 [AWN20701.1]